Polypeptide chain elongation in Rheinheimera pacifica

Class: Protein biosynthesis. Proteins placed by automatic annotation (unreviewed entries).

Other members. Genes: efp (SAMN05660691_02384, A0A1H6M1W8)
